A KEGG organism pathway
Organism: Agromyces mangrovi Wang et al. 2018 (Prokaryotes > Bacteria > Actinomycetota > Agromyces)
The steps and any description are KEGG's general ones. This genome's genes are matched to them by orthology.

Reaction sequence 1 (genes listed for only part of it)
Step 1: L-Methionine => S-Adenosyl-L-methionine. Orthophosphate + Diphosphate + S-Adenosyl-L-methionine <=> ATP + L-Methionine + H2O (R00177, EC 2.5.1.6). Catalysed by S-adenosylmethionine synthetase: metK_1 (GCM10025877_00020), metK_2 (GCM10025877_34460).
Step 2: S-Adenosyl-L-methionine => S-Adenosyl-L-homocysteine. Reaction R04858. No gene is listed for this step.
Step 3: S-Adenosyl-L-homocysteine => L-Homocysteine. S-Adenosyl-L-homocysteine + H2O <=> Adenosine + L-Homocysteine (R00192, EC 3.13.2.1). Catalysed by adenosylhomocysteinase: ahcY (GCM10025877_27470).
Step 4: L-Serine + L-Homocysteine => L-Cystathionine. L-Serine + L-Homocysteine <=> L-Cystathionine + H2O (R01290, EC 4.2.1.22). Catalysed by cystathionine beta-synthase: GCM10025877_21920.

Reaction sequence 2 (genes listed for only part of it)
Step 1: Tetrahydrofolate <=> 5,10-Methylenetetrahydrofolate. 5,10-Methylenetetrahydrofolate + Glycine + H2O <=> Tetrahydrofolate + L-Serine (R00945, EC 2.1.2.1). Catalysed by glycine hydroxymethyltransferase: glyA (GCM10025877_06880).
Step 2: 5,10-Methylenetetrahydrofolate <=> 5,10-Methenyltetrahydrofolate. 5,10-Methylenetetrahydrofolate + NADP+ <=> 5,10-Methenyltetrahydrofolate + NADPH (R01220, EC 1.5.1.5). Catalysed by methylenetetrahydrofolate dehydrogenase (NADP+) / methenyltetrahydrofolate cyclohydrolase: folD (GCM10025877_06870).
Step 3: 5,10-Methenyltetrahydrofolate <=> 10-Formyltetrahydrofolate. 5,10-Methenyltetrahydrofolate + H2O <=> 10-Formyltetrahydrofolate + H+ (R01655, EC 3.5.4.9). Catalysed by methylenetetrahydrofolate dehydrogenase (NADP+) / methenyltetrahydrofolate cyclohydrolase: folD.
Step 4: 10-Formyltetrahydrofolate <=> Tetrahydrofolate. Reaction R00943. No gene is listed for this step.

Further reactions
Betaine aldehyde => Betaine. Betaine aldehyde + NAD+ + H2O <=> Betaine + NADH + 2 H+ (R02565, EC 1.2.1.8). Catalysed by betaine-aldehyde dehydrogenase: betB (GCM10025877_28520).
Betaine aldehyde => Betaine. Betaine aldehyde + NADP+ + H2O <=> Betaine + NADPH + 2 H+ (R02566, EC 1.2.1.8). Catalysed by betaine-aldehyde dehydrogenase: betB.
Tetrahydrofolate <=> 5,10-Methylenetetrahydrofolate. [Protein]-S8-aminomethyldihydrolipoyllysine + Tetrahydrofolate <=> Dihydrolipoylprotein + 5,10-Methylenetetrahydrofolate + Ammonia (R04125, EC 2.1.2.10). Catalysed by glycine cleavage system T protein (aminomethyltransferase): gcvT (GCM10025877_03740).
5,10-Methylenetetrahydrofolate <=> Dihydrofolate. dUMP + 5,10-Methylenetetrahydrofolate <=> Dihydrofolate + dTMP (R02101, EC 2.1.1.45). Catalysed by thymidylate synthase: thyA (GCM10025877_30090).
Dihydrofolate <=> Tetrahydrofolate. Tetrahydrofolate + NAD+ <=> Dihydrofolate + NADH + H+ (R00936, EC 1.5.1.3). Catalysed by dihydrofolate reductase: GCM10025877_30100.
Dihydrofolate <=> Tetrahydrofolate. Tetrahydrofolate + NADP+ <=> Dihydrofolate + NADPH + H+ (R00939, EC 1.5.1.3). Catalysed by dihydrofolate reductase: GCM10025877_30100.
5,10-Methylenetetrahydrofolate => 5-Methyltetrahydrofolate. 5-Methyltetrahydrofolate + NAD+ <=> 5,10-Methylenetetrahydrofolate + NADH + H+ (R07168, EC 1.5.1.54). Catalysed by methylenetetrahydrofolate reductase (NADH): GCM10025877_30280.
5,10-Methenyltetrahydrofolate => Folinic acid. Folinic acid <=> 5,10-Methenyltetrahydrofolate + H2O (R02300, EC 2.1.2.10). Catalysed by glycine cleavage system T protein (aminomethyltransferase): gcvT.
Folinic acid => 5,10-Methenyltetrahydrofolate. ATP + Folinic acid + H+ <=> ADP + Orthophosphate + 5,10-Methenyltetrahydrofolate (R02301, EC 6.3.3.2). Catalysed by 5-formyltetrahydrofolate cyclo-ligase: GCM10025877_05750.
5,10-Methenyltetrahydrofolate => Tetrahydrofolate. 5'-Phosphoribosylglycinamide + 5,10-Methenyltetrahydrofolate + H2O <=> 5'-Phosphoribosyl-N-formylglycinamide + Tetrahydrofolate (R04326, EC 2.1.2.2). Catalysed by phosphoribosylglycinamide formyltransferase 1: purN (GCM10025877_07290).
10-Formyltetrahydrofolate => Tetrahydrofolate. 10-Formyltetrahydrofolate + H2O <=> Formate + Tetrahydrofolate (R00944, EC 3.5.1.10). Catalysed by formyltetrahydrofolate deformylase: purU (GCM10025877_06930).
10-Formyltetrahydrofolate <=> Tetrahydrofolate. 10-Formyltetrahydrofolate + 5'-Phosphoribosylglycinamide <=> Tetrahydrofolate + 5'-Phosphoribosyl-N-formylglycinamide (R04325, EC 2.1.2.2). Catalysed by phosphoribosylglycinamide formyltransferase 1: purN.
10-Formyltetrahydrofolate <=> Tetrahydrofolate. 10-Formyltetrahydrofolate + 1-(5'-Phosphoribosyl)-5-amino-4-imidazolecarboxamide <=> Tetrahydrofolate + 1-(5'-Phosphoribosyl)-5-formamido-4-imidazolecarboxamide (R04560, EC 2.1.2.3). Catalysed by phosphoribosylaminoimidazolecarboxamide formyltransferase / IMP cyclohydrolase: purH (GCM10025877_07280).
Folate => Tetrahydrofolate. Tetrahydrofolate + 2 NAD+ <=> Folate + 2 NADH + 2 H+ (R00937, EC 1.5.1.3). Catalysed by dihydrofolate reductase: GCM10025877_30100.
Folate => Tetrahydrofolate. Tetrahydrofolate + 2 NADP+ <=> Folate + 2 NADPH + 2 H+ (R00940, EC 1.5.1.3). Catalysed by dihydrofolate reductase: GCM10025877_30100.
Folate <=> Dihydrofolate. Dihydrofolate + NAD+ <=> Folate + NADH + H+ (R02235, EC 1.5.1.3). Catalysed by dihydrofolate reductase: GCM10025877_30100.
Folate <=> Dihydrofolate. Dihydrofolate + NADP+ <=> Folate + NADPH + H+ (R02236, EC 1.5.1.3). Catalysed by dihydrofolate reductase: GCM10025877_30100.

Other genes on the map
gcvP (GCM10025877_03720): glycine dehydrogenase (decarboxylating) [K00281; EC 1.4.4.2]
pdhD (GCM10025877_32530): dihydrolipoyl dehydrogenase [K00382; EC 1.8.1.4]
gcvH (GCM10025877_03730): glycine cleavage system H protein [K02437]

Name of this pathway: One carbon pool by folate - Agromyces mangrovi Wang et al. 2018
KEGG pathway amav00670
Class: Metabolism > Metabolism of cofactors and vitamins

Modules complete in this genome
Glycine cleavage system (M00621)
